Adenosylcobalamin biosynthesis in Neolewinella aquimaris

Class: Cofactor biosynthesis. Proteins placed by automatic annotation (unreviewed entries).

Sub-pathway: adenosylcobalamin from cob(II)yrinate a,c-diamide
Step 2 of 7: corrinoid adenosyltransferase (EC 2.5.1.17). Genes: GGR28_001152 (A0A840E9Q3)
  2 cob(II)alamin + reduced [electron-transfer flavoprotein] + 2 ATP = 2 adenosylcob(III)alamin + 2 triphosphate + oxidized [electron-transfer flavoprotein] + 3 H(+) [RHEA:28671]
  2 cob(II)yrinate a,c diamide + reduced [electron-transfer flavoprotein] + 2 ATP = 2 adenosylcob(III)yrinate a,c-diamide + 2 triphosphate + oxidized [electron-transfer flavoprotein] + 3 H(+) [RHEA:11528]
